Thyroid hormone biosynthesis in Varanus komodoensis

Class: Hormone biosynthesis. Proteins placed by automatic annotation (unreviewed entries).

Member: iodide peroxidase (EC 1.11.1.8). Genes: ENSVKKG00000000843.1 (A0A8D2IIV4)
  2 [thyroglobulin]-3,5-diiodo-L-tyrosine + H2O2 = [thyroglobulin]-L-thyroxine + [thyroglobulin]-dehydroalanine + 2 H2O [RHEA:48964]
  2 iodide + H2O2 + 2 H(+) = diiodine + 2 H2O [RHEA:23336]
  [thyroglobulin]-L-tyrosine + iodide + H2O2 + H(+) = [thyroglobulin]-3-iodo-L-tyrosine + 2 H2O [RHEA:48956]
  [thyroglobulin]-3-iodo-L-tyrosine + iodide + H2O2 + H(+) = [thyroglobulin]-3,5-diiodo-L-tyrosine + 2 H2O [RHEA:48960]
  [thyroglobulin]-3-iodo-L-tyrosine + [thyroglobulin]-3,5-diiodo-L-tyrosine + H2O2 = [thyroglobulin]-3,3',5-triiodo-L-thyronine + [thyroglobulin]-dehydroalanine + 2 H2O [RHEA:48968]
